Pathway: Nitrogen metabolism - Endosymbiont 'TC1' of Trimyema compressum
KEGG pathway ett00910
Organism: Endosymbiont 'TC1' of Trimyema compressum (Prokaryotes > Bacteria > other Bacillota > unclassified Bacillota)
Projected from a reference pathway through KEGG orthologs, so not all of it need apply to this organism.
Only part of this genome's gene assignments is listed here.
Class: Metabolism > Energy metabolism

Reactions:
Carbamoyl phosphate => Carbamate. ATP + Carbamate <=> ADP + Carbamoyl phosphate (R01395, EC 2.7.2.2). Catalysed by carbamate kinase: AZF37_06470.
Ammonia => L-Glutamine. ATP + L-Glutamate + Ammonia <=> ADP + Orthophosphate + L-Glutamine (R00253, EC 6.3.1.2). Catalysed by glutamine synthetase: AZF37_04635.
L-Glutamate <=> Ammonia. L-Glutamate + NADP+ + H2O <=> 2-Oxoglutarate + Ammonia + NADPH + H+ (R00248, EC 1.4.1.13). Catalysed by glutamate synthase (NADPH) small chain: AZF37_05575.
L-Glutamine => L-Glutamate. 2 L-Glutamate + NADP+ <=> L-Glutamine + 2-Oxoglutarate + NADPH + H+ (R00114, EC 1.4.1.13). Catalysed by glutamate synthase (NADPH) small chain: AZF37_05575.
CO2 => HCO3-. HCO3- + H+ <=> CO2 + H2O (R10092, EC 4.2.1.1). Catalysed by carbonic anhydrase: AZF37_03045; carbonic anhydrase: AZF37_03610.
